# Solute transport > primary active transport > P-type ATPase superfamily > P2 family > P2B-type calcium cation-transporting ATPase (ACA)

Organism: Spirodela polyrhiza
Source: MapMan bin assignment (MapMan store resource 545)

Genes assigned to this bin (6):
spipo12g0059300 spipo2g0098500 spipo3g0063300 spipo3g0104500 spipo5g0003300 spipo7g0022400

Identifier: 24.1.2.2.2
Parent bin: Solute transport > primary active transport > P-type ATPase superfamily > P2 family
